Pathway: Cysteine and methionine metabolism - Gardnerella swidsinskii
KEGG pathway gsw00270
Organism: Gardnerella swidsinskii (Prokaryotes > Bacteria > Actinomycetota > Gardnerella)
Derived from the reference map by orthology, which does not show that the pathway is active here.
Class: Metabolism > Amino acid metabolism

## Methionine biosynthesis, aspartate => homoserine => methionine (module M00017, partly present)
(1) L-Aspartate => 4-Phospho-L-aspartate. ATP + L-Aspartate <=> ADP + 4-Phospho-L-aspartate (R00480, EC 2.7.2.4). Catalysed by aspartate kinase: K9E37_03740.
(2) 4-Phospho-L-aspartate => L-Aspartate 4-semialdehyde. L-Aspartate 4-semialdehyde + Orthophosphate + NADP+ <=> 4-Phospho-L-aspartate + NADPH + H+ (R02291, EC 1.2.1.11). Catalysed by aspartate-semialdehyde dehydrogenase: K9E37_03750.
(3) L-Aspartate 4-semialdehyde <=> L-Homoserine. L-Homoserine + NAD+ <=> L-Aspartate 4-semialdehyde + NADH + H+ (R01773, EC 1.1.1.3). Catalysed by homoserine dehydrogenase: K9E37_02565. Alternatively: L-Homoserine + NADP+ <=> L-Aspartate 4-semialdehyde + NADPH + H+ (R01775, EC 1.1.1.3). Catalysed by homoserine dehydrogenase: K9E37_02565.
(4) L-Homoserine <=> O-Succinyl-L-homoserine. Succinyl-CoA + L-Homoserine <=> CoA + O-Succinyl-L-homoserine (R01777, EC 2.3.1.46). Catalysed by homoserine O-succinyltransferase/O-acetyltransferase: metA (K9E37_03850).
(5) O-Succinyl-L-homoserine => L-Cystathionine. Reaction R03260. No gene is listed for this step.
(6) From the product of step 3: L-Homoserine => O-Phospho-L-homoserine. ATP + L-Homoserine <=> ADP + O-Phospho-L-homoserine (R01771, EC 2.7.1.39). Catalysed by homoserine kinase: thrB (K9E37_02560).
(7) O-Phospho-L-homoserine => L-Cystathionine. Reaction R13363. No gene is listed for this step.
(8) L-Cystathionine => L-Homocysteine. Reaction R01286. No gene is listed for this step.
(9) L-Homocysteine => L-Methionine. 5-Methyltetrahydropteroyltri-L-glutamate + L-Homocysteine <=> Tetrahydropteroyltri-L-glutamate + L-Methionine (R04405, EC 2.1.1.14). Catalysed by 5-methyltetrahydropteroyltriglutamate--homocysteine methyltransferase: metE (K9E37_01275).

## Cysteine biosynthesis, methionine => cysteine (module M00609, partly present)
(1) L-Methionine => S-Adenosyl-L-methionine. Orthophosphate + Diphosphate + S-Adenosyl-L-methionine <=> ATP + L-Methionine + H2O (R00177, EC 2.5.1.6). Catalysed by S-adenosylmethionine synthetase: metK (K9E37_01175).
(2) S-Adenosyl-L-methionine => S-Adenosyl-L-homocysteine. Reaction R10404. No gene is listed for this step.
(3) S-Adenosyl-L-homocysteine => S-Ribosyl-L-homocysteine. S-Adenosyl-L-homocysteine + H2O <=> S-Ribosyl-L-homocysteine + Adenine (R00194, EC 3.2.2.9). Catalysed by adenosylhomocysteine nucleosidase: mtnN (K9E37_04220).
(4) S-Ribosyl-L-homocysteine => L-Homocysteine. S-Ribosyl-L-homocysteine <=> (S)-4,5-Dihydroxypentane-2,3-dione + L-Homocysteine (R01291, EC 4.4.1.21). Catalysed by S-ribosylhomocysteine lyase: K9E37_01620.
(5) L-Homocysteine => L-Cystathionine. Reaction R10305. No gene is listed for this step.
(6) L-Cystathionine <=> L-Cysteine. Reaction R01001. No gene is listed for this step.

## Further reactions
- 5'-Methylthioadenosine => 5-Methylthio-D-ribose. 5'-Methylthioadenosine + H2O <=> Adenine + 5-Methylthio-D-ribose (R01401, EC 3.2.2.9). Catalysed by adenosylhomocysteine nucleosidase: mtnN.
- 5'-Methylthioadenosine => S-Methyl-5-thio-D-ribose 1-phosphate. 5'-Methylthioadenosine + Orthophosphate <=> Adenine + S-Methyl-5-thio-D-ribose 1-phosphate (R01402, EC 2.4.2.28). Catalysed by purine-nucleoside/S-methyl-5'-thioadenosine phosphorylase / adenosine deaminase: K9E37_04195.
- S-Adenosyl-L-methionine => S-Adenosyl-L-homocysteine. S-Adenosyl-L-methionine + DNA cytosine <=> S-Adenosyl-L-homocysteine + 5-Methylcytosine in DNA (R04858, EC 2.1.1.37). Catalysed by DNA (cytosine-5)-methyltransferase 1: K9E37_05775.
- L-Serine <=> O-Acetyl-L-serine. L-Serine + Acetyl-CoA <=> O-Acetyl-L-serine + CoA (R00586, EC 2.3.1.30). Catalysed by serine O-acetyltransferase: K9E37_05860.
- Methanethiol => L-Methionine. O-Acetyl-L-homoserine + Methanethiol <=> L-Methionine + Acetate (R00651, EC 2.5.1.49). Catalysed by O-acetylhomoserine (thiol)-lyase: K9E37_06330.
- L-Homoserine => O-Acetyl-L-homoserine. Acetyl-CoA + L-Homoserine <=> CoA + O-Acetyl-L-homoserine (R01776, EC 2.3.1.31). Catalysed by homoserine O-succinyltransferase/O-acetyltransferase: metA.
- O-Acetyl-L-homoserine => L-Homocysteine. O-Acetyl-L-homoserine + Hydrogen sulfide <=> L-Homocysteine + Acetate (R01287, EC 2.5.1.49). Catalysed by O-acetylhomoserine (thiol)-lyase: K9E37_06330.
- O-Acetyl-L-homoserine => L-Homocysteine. O-Acetyl-L-homoserine + Thiosulfate + Thioredoxin + H+ <=> L-Homocysteine + Sulfite + Thioredoxin disulfide + Acetate (R02026). Catalysed by O-acetylhomoserine (thiol)-lyase: K9E37_06330.
- 2-Oxobutanoate <=> (S)-2-Aminobutanoate. (S)-2-Aminobutanoate + 2-Oxoglutarate <=> 2-Oxobutanoate + L-Glutamate (R10991, EC 2.6.1.42). Catalysed by branched-chain amino acid aminotransferase: K9E37_00945.
- 3-Sulfino-L-alanine => 3-Sulfinylpyruvate. 3-Sulfino-L-alanine + 2-Oxoglutarate <=> 3-Sulfinylpyruvate + L-Glutamate (R02619, EC 2.6.1.1). Catalysed by aspartate aminotransferase: K9E37_02505.
- Mercaptopyruvate => 3-Mercaptolactate. 3-Mercaptolactate + NAD+ <=> Mercaptopyruvate + NADH + H+ (R03104, EC 1.1.1.27). Catalysed by L-lactate dehydrogenase: K9E37_00035, K9E37_06040.
- L-Cysteine <=> Mercaptopyruvate. L-Cysteine + 2-Oxoglutarate <=> Mercaptopyruvate + Glutamate (R00896, EC 2.6.1.1). Catalysed by aspartate aminotransferase: K9E37_02505.
- L-Cysteate <=> 3-Sulfopyruvate. L-Cysteate + 2-Oxoglutarate <=> 3-Sulfopyruvate + L-Glutamate (R02433, EC 2.6.1.1). Catalysed by aspartate aminotransferase: K9E37_02505.
- L-Serine => Dehydroalanine. L-Serine <=> Dehydroalanine + H2O (R00590, EC 4.3.1.17). Catalysed by L-serine dehydratase: K9E37_05965.
